# Cell cycle organisation > germline development > embryogenesis

Organism: Physcomitrium patens
Source: MapMan bin assignment (PLAZA 5.0)

Cell cycle organisation > germline development > embryogenesis > regulatory factor (GEX1) (1):
- LOC112285376 (protein GAMETE EXPRESSED 1)

Cell cycle organisation > germline development > embryogenesis > E3 ubiquitin protein ligase (RHF) (3):
- LOC112281840 (E3 ubiquitin-protein ligase RHF2A)
- LOC112278020 (E3 ubiquitin-protein ligase RHF2A)
- LOC112290404 (E3 ubiquitin-protein ligase RHF2A)

Identifier: 13.7.4
Parent bin: Cell cycle organisation > germline development
Child terms with annotated genes: Cell cycle organisation > germline development > embryogenesis > regulatory factor (GEX1) (1); Cell cycle organisation > germline development > embryogenesis > E3 ubiquitin protein ligase (RHF) (3)
